Lipoic acid metabolism - Tuanshanicoccus yangjingiae
KEGG pathway tya00785
Organism: Tuanshanicoccus yangjingiae (Prokaryotes > Bacteria > Bacilli > Tuanshanicoccus)
Genes are placed on KEGG's reference pathway by orthology. The organism may not use every step.
Only part of this genome's gene assignments is listed here.
Class: Metabolism > Metabolism of cofactors and vitamins

Reactions
* Pyruvate + Thiamin diphosphate => 2-(alpha-Hydroxyethyl)thiamine diphosphate. Pyruvate + Thiamin diphosphate <=> 2-(alpha-Hydroxyethyl)thiamine diphosphate + CO2 (R00014, EC 1.2.4.1). Catalysed by pyruvate dehydrogenase E1 component subunit alpha: pdhA (JDW14_02110).
* 2-(alpha-Hydroxyethyl)thiamine diphosphate + Enzyme N6-(lipoyl)lysine <=> [Dihydrolipoyllysine-residue acetyltransferase] S-acetyldihydrolipoyllysine + Thiamin diphosphate (R03270, EC 1.2.4.1). Catalysed by pyruvate dehydrogenase E1 component subunit alpha: pdhA.
* Enzyme N6-(dihydrolipoyl)lysine <=> Enzyme N6-(lipoyl)lysine. Enzyme N6-(dihydrolipoyl)lysine + NAD+ <=> Enzyme N6-(lipoyl)lysine + NADH + H+ (R07618, EC 1.8.1.4). Catalysed by dihydrolipoyl dehydrogenase: lpdA (JDW14_02125).
* Dihydrolipoylprotein <=> Lipoylprotein. Dihydrolipoylprotein + NAD+ <=> Lipoylprotein + NADH + H+ (R03815, EC 1.8.1.4). Catalysed by dihydrolipoyl dehydrogenase: lpdA.
* (R)-Lipoate => Lipoyl-AMP. ATP + (R)-Lipoate <=> Diphosphate + Lipoyl-AMP (R07770, EC 6.3.1.20). Catalysed by lipoate---protein ligase: JDW14_09135.
* Octanoic acid => [Lipoyl-carrier protein E2]-N6-octanoyl-L-lysine. ATP + Octanoic acid + Lipoyl-carrier protein E2 <=> [Lipoyl-carrier protein E2]-N6-octanoyl-L-lysine + AMP + Diphosphate (R12429, EC 6.3.1.20). Catalysed by lipoate---protein ligase: JDW14_09135.
* (R)-Lipoate => Lipoylprotein. ATP + (R)-Lipoate + Glycine cleavage system H <=> Lipoylprotein + AMP + Diphosphate (R12433, EC 6.3.1.20). Catalysed by lipoate---protein ligase: JDW14_09135.
* Dihydrolipoate => Dihydrolipoyl-AMP. ATP + Dihydrolipoate <=> Dihydrolipoyl-AMP + Diphosphate (R12434). Catalysed by lipoate---protein ligase: JDW14_09135.
* (R)-Lipoate => Enzyme N6-(lipoyl)lysine. ATP + (R)-Lipoate + Lipoyl-carrier protein E2 <=> Enzyme N6-(lipoyl)lysine + AMP + Diphosphate (R12449, EC 6.3.1.20). Catalysed by lipoate---protein ligase: JDW14_09135.
